Organism: Glycine max
Source: MapMan bin assignment (MapMan store resource 533)

Protein factor (2):
glyma.20g093700, LOC100527203

Protein factor (3):
- glyma.12g028000
- LOC100789853 (anamorsin homolog)
- LOC100815924 (U11/U12 small nuclear ribonucleoprotein 25 kDa protein)

Chaperone (1):
- LOC100814914 (U11/U12 small nuclear ribonucleoprotein 31 kDa protein)

Protein factor (2):
- LOC100814307 (U11/U12 small nuclear ribonucleoprotein 65 kDa protein)
- LOC100818499 (U11/U12 small nuclear ribonucleoprotein 65 kDa protein)

MapMan bin: RNA processing > pre-RNA splicing > U12-type-intron-specific minor spliceosome > U11/U12 small nuclear ribonucleoprotein particle (snRNP)
Identifier: 16.1.2.2
Parent bin: RNA processing > pre-RNA splicing > U12-type-intron-specific minor spliceosome
Child terms with annotated genes: RNA processing > pre-RNA splicing > U12-type-intron-specific minor spliceosome > U11/U12 small nuclear ribonucleoprotein particle (snRNP) > protein factor (U11/U12-20K) (2); RNA processing > pre-RNA splicing > U12-type-intron-specific minor spliceosome > U11/U12 small nuclear ribonucleoprotein particle (snRNP) > protein factor (U11/U12-25K) (3); RNA processing > pre-RNA splicing > U12-type-intron-specific minor spliceosome > U11/U12 small nuclear ribonucleoprotein particle (snRNP) > RNA chaperone (U11/U12-31K) (1); RNA processing > pre-RNA splicing > U12-type-intron-specific minor spliceosome > U11/U12 small nuclear ribonucleoprotein particle (snRNP) > protein factor (U11/U12-65K) (2)
